ARL14: predicted functional interactions
Reactome functional interaction network. Organism: Homo sapiens.

- ARL14 has a predicted functional interaction (classifier score) with COPG2 (0.88), GBF1 (0.89), YKT6 (0.89).